UDP-α-D-glucose biosynthesis I

Organism: Cucumis sativus
Source: CucumberCyc enzyme list, placed on PMN pathways by enzyme name (computationally predicted pathway/genome database)

Identifier: PWY-7343
Synonyms: UDP-D-glucose biosynthesis
Pathway class: UDP-sugar Biosynthesis
Part of: sucrose biosynthesis I (from photosynthesis)
Evidence in the reference record: experimental

Summary (from the reference record of this pathway):
D-glucose is an extremely abundant monosaccharide that is used as an energy source in most organisms, from bacteria to humans. In humans D-glucose is the key source of energy, through aerobic respiration, but other organisms can also metabolize glucose by anaerobic respiration and fermentation. D-Glucose is also used as a precursor for the synthesis of several important substances, such as cellulose and chitin. Many organisms store glucose as an energy and carbon reserve in the form of polymers such as starch and glycogen. In addition, D-glucose is often added onto certain proteins and lipids through glycosylation, which is often critical for their functioning. The form of D-glucose used in biosynthesis is the activated sugar-nucleotide form, and usually the UDP-derived form UDP-α-D-glucose. This common activated form of glucose participates in a variety of enzymatic reactions in the cell, including the synthesis of many polysaccharaides (such as glycogen, starch, laminarin and cellulose), disaccharides (such as sucrose and α,α-trehalose) and a very large number of β-glucosides. It is also the starting molecule for the synthesis of many modified sugars that participate in the synthesis of surface polysaccharides such as the O-antigens of Gram-negative bacteria and the S-layer of Gram-positive bacteria (see superpathway of UDP-glucose-derived O-antigen building blocks biosynthesis). UDP-α-D-glucose can be converted by the enzyme EC 5.1.3.2, UDP-glucose 4-epimerase into UDP-α-D-galactose, which is a precursor for many polysaccharides on its own. It has been suggested that UDP-D-glucose can also act as an extracellular signaling molecule [PMID 12695547].

Reactions in order:
1. D-glucopyranose 6-phosphate <=> α-D-glucopyranose 1-phosphate (EC 5.4.2.2; PHOSPHOGLUCMUT-RXN)
   enzyme: phosphoglucomutase, encoded by Cucsa.115520, Cucsa.137670, Cucsa.009150, Cucsa.280250
2. α-D-glucopyranose 1-phosphate + UTP + H+ <=> UDP-α-D-glucose + diphosphate (EC 2.7.7.64, 2.7.7.9; GLUC1PURIDYLTRANS-RXN)
   no enzyme is linked to this step in the database

Genes (4): Cucsa.115520, Cucsa.137670, Cucsa.009150, Cucsa.280250
